MapMan bin: Protein homeostasis > ubiquitin-proteasome system > 26S proteasome > 20S core particle > beta-type components
Species: Spirodela polyrhiza
Database: MapMan bin assignment (MapMan store resource 545)
Identifier: 19.2.5.1.2
Parent bin: Protein homeostasis > ubiquitin-proteasome system > 26S proteasome > 20S core particle
Child terms with annotated genes: Protein homeostasis > ubiquitin-proteasome system > 26S proteasome > 20S core particle > beta-type components > component beta type-1 (1); Protein homeostasis > ubiquitin-proteasome system > 26S proteasome > 20S core particle > beta-type components > component beta type-2 (2); Protein homeostasis > ubiquitin-proteasome system > 26S proteasome > 20S core particle > beta-type components > component beta type-3 (1); Protein homeostasis > ubiquitin-proteasome system > 26S proteasome > 20S core particle > beta-type components > component beta type-4 (1); Protein homeostasis > ubiquitin-proteasome system > 26S proteasome > 20S core particle > beta-type components > component beta type-5 (1); Protein homeostasis > ubiquitin-proteasome system > 26S proteasome > 20S core particle > beta-type components > component beta type-6 (1); Protein homeostasis > ubiquitin-proteasome system > 26S proteasome > 20S core particle > beta-type components > component beta type-7 (1)

Protein homeostasis > ubiquitin-proteasome system > 26S proteasome > 20S core particle > beta-type components > component beta type-1 (1):
spipo5g0000800

Protein homeostasis > ubiquitin-proteasome system > 26S proteasome > 20S core particle > beta-type components > component beta type-2 (2):
spipo0g0178200, spipo24g0027500

Protein homeostasis > ubiquitin-proteasome system > 26S proteasome > 20S core particle > beta-type components > component beta type-3 (1):
spipo12g0043700

Protein homeostasis > ubiquitin-proteasome system > 26S proteasome > 20S core particle > beta-type components > component beta type-4 (1):
spipo9g0001200

Protein homeostasis > ubiquitin-proteasome system > 26S proteasome > 20S core particle > beta-type components > component beta type-5 (1):
- spipo9g0055000

Protein homeostasis > ubiquitin-proteasome system > 26S proteasome > 20S core particle > beta-type components > component beta type-6 (1):
spipo4g0009300

Protein homeostasis > ubiquitin-proteasome system > 26S proteasome > 20S core particle > beta-type components > component beta type-7 (1):
- spipo32g0003500
